Sphingolipid metabolism in Scedosporium apiospermum

Class: Lipid metabolism. Proteins placed by automatic annotation (unreviewed entries).

Member: sphingolipid 4-desaturase (EC 1.14.19.17). Genes: SAPIO_CDS10789 (A0A084FUJ6)
  an N-acylsphinganine + 2 Fe(II)-[cytochrome b5] + O2 + 2 H(+) = an N-acylsphing-4-enine + 2 Fe(III)-[cytochrome b5] + 2 H2O [RHEA:46544]
Other members. Genes: SAPIO_CDS8307 (A0A084FZC0), SAPIO_CDS4535 (A0A084G8E4)
